RNA processing > organelle machinery > RNA modification > tRNA modification > MnmA pathway
Oryza sativa Kitaake, MapMan bin assignment (PLAZA 5.0)

Identifier: 16.11.3.1.1
Parent bin: RNA processing > organelle machinery > RNA modification > tRNA modification
Child terms with annotated genes: RNA processing > organelle machinery > RNA modification > tRNA modification > MnmA pathway > tRNA thiouridylase (1)

RNA processing > organelle machinery > RNA modification > tRNA modification > MnmA pathway > tRNA thiouridylase (1):
OsKitaake03g058500
